MapMan bin: Protein biosynthesis > ribosome biogenesis > small ribosomal subunit (SSU) > SSU proteome > component RPS8
Species: Oryza sativa ssp. indica
Database: MapMan bin assignment (PLAZA 5.0)
Identifier: 17.1.3.1.9
Parent bin: Protein biosynthesis > ribosome biogenesis > small ribosomal subunit (SSU) > SSU proteome

Genes assigned to this bin (2):
- OsR498G0203838500.01
- OsR498G0408225600.01
